A KEGG organism pathway
Organism: Spiractinospora alimapuensis (Prokaryotes > Bacteria > Actinomycetota > Spiractinospora)
Derived from the reference map by orthology, which does not show that the pathway is active here.

Genes
  secD (J4H86_21670): protein translocase subunit SecD [K12257]
  secE (J4H86_19565): preprotein translocase subunit SecE [K03073]
  secG (J4H86_26065): preprotein translocase subunit SecG [K03075]
  secY (J4H86_19745): preprotein translocase subunit SecY [K03076]
  yajC (J4H86_25605): preprotein translocase subunit YajC [K03210]
  J4H86_16340: membrane protein insertase YidC [K03217]
  yidC (J4H86_16485): membrane protein insertase YidC [K03217]
  secA2 (J4H86_08165): accessory Sec system translocase SecA2 [K03070; EC 7.4.2.8]
  secA (J4H86_12140): preprotein translocase subunit SecA [K03070; EC 7.4.2.8]
  ftsY (J4H86_23310): signal recognition particle-docking protein FtsY [K03110]
  ffh (J4H86_23325): signal recognition particle protein [K03106; EC 3.6.5.4]
  tatA (J4H86_01340): Sec-independent protein translocase subunit TatA [K03116]
  J4H86_21650: Sec-independent protein translocase subunit TatB [K03117]
  tatC (J4H86_01345): twin-arginine translocase subunit TatC [K03118]

Name of this pathway: Bacterial secretion system - Spiractinospora alimapuensis
KEGG pathway saiu03070
Class: Environmental Information Processing > Membrane transport

Gram-negative bacteria secrete a wide range of proteins whose functions include biogenesis of organelles, such as pilli and flagella, nutrient acquisition, virulence, and efflux of drugs and other toxins. Six distinct secretion systems have been shown to mediate protein export through the inner and outer membranes of Gram-negative bacteria. These pathways are highly conserved throughout the Gram-negative bacterial species. In Gram-positive bacteria, secreted proteins are commonly translocated across the single membrane by the Sec pathway or the two-arginine (Tat) pathway.
